Oxidative phosphorylation in Paenibacillus rigui

Class: Energy metabolism. Proteins placed by automatic annotation (unreviewed entries).

Member: cytochrome-c oxidase (EC 7.1.1.9). Genes: ctaD (CF651_18615, A0A229UN86)
  4 Fe(II)-[cytochrome c] + O2 + 8 H(+)(in) = 4 Fe(III)-[cytochrome c] + 2 H2O + 4 H(+)(out) [RHEA:11436]
